Metabolic network seed_Seed176299_3 of Agrobacterium fabrum (strain C58 / ATCC 33970) (Agrobacterium tumefaciens (strain C58)): one group of reactions.

- H(+) (translocated) <=> H(+) [extracellular region]
- H(+) (translocated) <=> H(+) [cytoplasm]
- aldehyde dehydrogenase (glyoxylate, NAD) (rxn05734): NADH + 2 H(+) + oxalate <=> NAD(+) + glyoxylate + H2O [cytoplasm]. Genes: peg.3304 or peg.3313 or peg.3815 or peg.506 or peg.80 or peg.3682 or peg.4611 or peg.4710
- Glycolate oxidase (rxn08655): ubiquinol-8 + glyoxylate <=> ubiquinone-8 + glycolate [cytoplasm]. Genes: peg.1029 and peg.1030 and peg.1031
- Glycolate oxidase (rxn08657): 2-demethylmenaquinone-8 + glycolate => 2-demethylmenaquinol-8 + glyoxylate [cytoplasm]. Genes: peg.1029 and peg.1030 and peg.1031
- heptosyltransferase III (LPS core synthesis) (rxn08712): ADP-L-glycero-beta-D-manno-heptose + phospho-heptosyl-heptosyl-Kdo2-lipidA <=> ADP + H(+) + inner core oligosaccharide-lipid A [cytoplasm]
- thiazole phosphate synthesis (rxn09310): ATP + L-tyrosine + 1-deoxy-D-xylulose 5-phosphate + L-cysteine => 4-hydroxybenzyl alcohol + L-alanine + diphosphate + AMP + CO2 + H(+) + 4-methyl-5-(2-phosphooxyethyl)-thiazole + H2O [cytoplasm]. Genes: (peg.1635 and peg.1636 and peg.180) or (peg.1635 and peg.1636 and peg.184) or (peg.1635 and peg.1636 and peg.498)
- R06063 (rxn04132): (S)-5-hydroxyisourate + H2O => (R)-allantoin + CO2 [cytoplasm]
- R06605 (rxn04457): (S)-2-oxo-4-hydroxy-4-carboxy-5-ureidoimidazoline + H(+) => (R)-allantoin + CO2 [cytoplasm]
- R06064 (rxn04133): (S)-5-hydroxyisourate + H2O => CO2 + allantoin [cytoplasm]
- NCAIR synthetase and NCAIR mutase (rxn05229): hydrogencarbonate + 5-amino-1-(5-phospho-beta-D-ribosyl)imidazole + ATP => ADP + H(+) + 5-amino-1-(5-phospho-D-ribosyl)imidazole-4-carboxylate + phosphate [cytoplasm]. Genes: peg.2898 and peg.2899
- 1,4-alpha-glucan-branching enzyme (rxn05740): alpha-D-glucose 1-phosphate + glycogen(n-1) <=> Glycogen + phosphate [cytoplasm]. Genes: peg.3542
- rhamnosyltransferase I (LPS core biosynthesis) (rxn09225): inner core oligosaccharide-lipid A with Kdo(III) (E. coli) + dTDP-beta-L-rhamnose <=> dTDP + inner core oligosaccharide lipid A [cytoplasm]
- fatty-acid--CoA ligase (octadecenoate) (rxn09448): CoA + ATP + octadecenoate => (9Z)-octadecenoyl-CoA + diphosphate + AMP [cytoplasm]. Genes: peg.2719 or peg.1823 or peg.4585 or peg.4301 or peg.858
- fatty-acid--CoA ligase (hexadecenoate), peroxisomal (rxn09450): CoA + ATP + hexadecenoate => diphosphate + AMP + hexadecenoyl-CoA [cytoplasm]. Genes: peg.2719 or peg.1823 or peg.4585 or peg.4301 or peg.858
- 4-amino-5-hydroxymethyl-2-methylpyrimidine synthetase (rxn09997): 2 4-amino-5-hydroxymethyl-2-methylpyrimidine + 2 H(+) + 2 glycolaldehyde + O2 + 2 phosphate <=> 2 5-amino-1-(5-phospho-beta-D-ribosyl)imidazole + 2 H2O [cytoplasm]. Genes: peg.1638
- FMN-dependent monooxygenase (hexanesulfonate) (rxn10067): FMNH2 + 1-hexanesulfonic acid + O2 => FMN + sulfite + hexanal + H2O [cytoplasm]. Genes: peg.3762 or peg.3707
- palmitoyl-cardiolipin synthase (rxn10334): Palmitoylcardiolipin (B. subtilis) + glycerol <=> 2 Phosphatidylglycerol dihexadecanoyl [cytoplasm]. Genes: peg.2319
- myristoyl-cardiolipin synthase (rxn10335): 2 Phosphatidylglycerol ditetradecanoyl <=> Myristoylcardiolipin (B. subtilis) + glycerol [cytoplasm]. Genes: peg.2319
- stearoyl-cardiolipin synthase (rxn10336): Stearoylcardiolipin (B. subtilis) + glycerol <=> 2 Phosphatidylglycerol dioctadecanoyl [cytoplasm]. Genes: peg.2319
- isoheptadecanoyl-cardiolipin synthase (rxn10337): 2 Diisoheptadecanoylphosphatidylglycerol <=> Isoheptadecanoylcardiolipin (B. subtilis) + glycerol [cytoplasm]. Genes: peg.2319
- anteisoheptadecanoyl-cardiolipin synthase (rxn10338): 2 Dianteisoheptadecanoylphosphatidylglycerol <=> Anteisoheptadecanoylcardiolipin (B. subtilis) + glycerol [cytoplasm]. Genes: peg.2319
- isotetradecanoyl-cardiolipin synthase (rxn10339): Isotetradecanoylcardiolipin (B. subtilis) + glycerol <=> 2 Diisotetradecanoylphosphatidylglycerol [cytoplasm]. Genes: peg.2319
- isopentadecanoyl-cardiolipin synthase (rxn10340): 2 Diisopentadecanoylphosphatidylglycerol <=> Isopentadecanoylcardiolipin (B. subtilis) + glycerol [cytoplasm]. Genes: peg.2319
- anteisopentadecanoyl-cardiolipin synthase (rxn10341): 2 Dianteisopentadecanoylphosphatidylglycerol <=> Anteisopentadecanoylcardiolipin (B. subtilis) + glycerol [cytoplasm]. Genes: peg.2319
- isohexadecanoyl-cardiolipin synthase (rxn10342): 2 Diisohexadecanoylphosphatidylglycerol <=> Isohexadecanoylcardiolipin (B. subtilis) + glycerol [cytoplasm]. Genes: peg.2319
- 2-octaprenyl-6-methoxyphenol hydroxylase (rxn12224): 2-methoxy-6-(all-trans-octaprenyl)phenol + O2 => 6-methoxy-2-all-trans-octaprenyl-1,4-benzoquinone + H2O [cytoplasm]. Genes: peg.156 or peg.2044
- methionyl aminopeptidase (rxn12634): glycine + L-glutamate <=> Gly glu L + H2O [cytoplasm]. Genes: peg.980 or peg.1574 or peg.2238 or peg.2346 or peg.2655 or peg.2829
- methionyl aminopeptidase (rxn12636): L-alanine + L-methionine <=> Met L ala L + H2O [cytoplasm]. Genes: peg.980 or peg.1574 or peg.2238 or peg.2346 or peg.2655 or peg.2829
- methionyl aminopeptidase (rxn12638): Gly pro L + H2O => L-proline + glycine [cytoplasm]. Genes: peg.980 or peg.1574 or peg.2238 or peg.2346 or peg.2655 or peg.2829
- methionyl aminopeptidase (rxn12640): L-alanine + L-glutamate <=> Ala L glu L + H2O [cytoplasm]. Genes: peg.980 or peg.1574 or peg.2238 or peg.2346 or peg.2655 or peg.2829
- methionyl aminopeptidase (rxn12644): L-alanine + L-threonine <=> Ala L Thr L + H2O [cytoplasm]. Genes: peg.980 or peg.1574 or peg.2238 or peg.2346 or peg.2655 or peg.2829
- methionyl aminopeptidase (rxn12645): L-asparagine + glycine <=> Gly asn L + H2O [cytoplasm]. Genes: peg.980 or peg.1574 or peg.2238 or peg.2346 or peg.2655 or peg.2829
- LPS heptose kinase II (LPS core synthesis) (rxn08709): ADP + H(+) + phospho-heptosyl-phospho-heptosyl-heptosyl-Kdo2-lipidA <=> ATP + inner core oligosaccharide-lipid A [cytoplasm]
- glucosyltransferase I (LPS core synthesis) (rxn08618): UDP + galactosyl-inner core polysaccharide-lipid A <=> UDP-alpha-D-glucose + inner core oligosaccharide lipid A [cytoplasm]
- Peptidoglycan subunit synthesis (rxn10199): di-trans,octa-cis-undecaprenyl diphosphate + Peptidoglycan polymer (n subunits) <=> di-trans,octa-cis-undecaprenyl diphospho-[N-acetyl-alpha-D-glucosaminyl-(1->4)]-N-acetyl-alpha-D-muramoyl-L-alanyl-D-glutamyl-meso-2,6-diaminopimeloyl-D-alanyl-D-alanine + Peptidoglycan polymer (n-1 subunits) [cytoplasm]. Genes: peg.1682 or peg.1353 or peg.4322 or peg.871
- heptosyltransferase IV (LPS core synthesis) (rxn08713): ADP-L-glycero-beta-D-manno-heptose + glucosyl-glucosyl-galactosyl-glucosyl-inner core oligosaccharide lipid A + 3 H(+) <=> ADP + Core oligosaccharide lipid A [cytoplasm]
- 3-deoxy-D-manno-octulosonic acid transferase III (LPS core biosynthesis) (rxn08954): CMP + inner core oligosaccharide-lipid A with Kdo(III) (E. coli) + H(+) <=> CMP-3-deoxy-beta-D-manno-octulosonate + phospho-heptosyl-phospho-heptosyl-heptosyl-Kdo2-lipidA [cytoplasm]
- (rxn11544): 2 ADP + diphosphate + Hydrogenobyrinate diamide + H(+) + 2 L-glutamate <=> 2 ATP + Hydrogenobyrinate + 2 L-glutamine + H2O [cytoplasm]. Genes: peg.2082
- succinate dehyrdogenase (rxn10126): FADH2 + ubiquinone-8 + 2 H(+) => FAD + ubiquinol-8 [cytoplasm]. Genes: peg.1804 and peg.1805 and peg.1806 and peg.1875
- (S,S)-Butane-2,3-diol:NAD+ oxidoreductase (rxn02632): NADH + H(+) + (S)-Acetoin <=> NAD(+) + (S,S)-butane-2,3-diol [cytoplasm]. Genes: peg.4503
- [Acyl-carrier-protein] acetyltransferase (rxn05458): hexadecanoyl-CoA + ACP <=> CoA + palmitoyl-[acyl-carrier protein] [cytoplasm]. Genes: peg.2194
- [Acyl-carrier-protein] acetyltransferase (rxn05457): tetradecanoyl-CoA + ACP <=> CoA + myristoyl-[acyl-carrier protein] [cytoplasm]. Genes: peg.2194
- galactosyltransferase I (LPS core synthesis) (rxn08583): UDP + galactosyl-glucosyl-inner core oligosaccharide lipid A + H(+) <=> UDP-alpha-D-glucose + galactosyl-inner core polysaccharide-lipid A [cytoplasm]
- glucosyltransferase II (LPS core synthesis) (rxn08619): UDP + glucosyl-galactosyl-glucosyl-inner core oligosaccharide lipid A + H(+) <=> UDP-alpha-D-glucose + galactosyl-glucosyl-inner core oligosaccharide lipid A [cytoplasm]
- glucosyltransferase III (LPS core synthesis) (rxn08620): UDP + glucosyl-glucosyl-galactosyl-glucosyl-inner core oligosaccharide lipid A + H(+) <=> UDP-alpha-D-glucose + glucosyl-galactosyl-glucosyl-inner core oligosaccharide lipid A [cytoplasm]
- O-acetyl-L-homoserine acetate-lyase (L-homocysteine forming) (rxn06078): thiosulfate + O-acetyl-L-homoserine + Thioredoxin <=> L-homocysteine + acetate + sulfite + trdox [cytoplasm]. Genes: peg.1266 or (peg.695 and peg.696)
- R03314 (rxn02374): L-glutamate 5-semialdehyde => (S)-1-pyrroline-5-carboxylate + H(+) + H2O [cytoplasm]
- LPS heptose kinase I (LPS core synthesis) (rxn08708): ADP + H(+) + phospho-heptosyl-heptosyl-Kdo2-lipidA <=> heptosyl-heptosyl-kdo2-lipidA + ATP [cytoplasm]
- ATP:5-dehydro-2-deoxy-D-gluconate 6-phosphotransferase (rxn03932): DKH + ATP <=> ADP + 6-phospho-5-dehydro-2-deoxy-D-gluconate [cytoplasm]. Genes: peg.4260 and peg.4263
- Glycolate oxidase (rxn08656): menaquinone-8 + glycolate => menaquinol-8 + glyoxylate [cytoplasm]. Genes: peg.1029 and peg.1030 and peg.1031
- 2C-methyl-D-erythritol 2,4 cyclodiphosphate dehydratase (rxn05293): 2-C-methyl-D-erythritol 2,4-cyclic diphosphate + NADH => NAD(+) + (2E)-4-hydroxy-3-methylbut-2-enyl diphosphate + H2O [cytoplasm]. Genes: peg.2012
- (rxn11545): 2 Precorrin 3A + 2 H(+) + O2 <=> 2 Precorrin 3B [cytoplasm]. Genes: peg.2092
- RXN0-5061.c (rxn08711): ADP-L-glycero-beta-D-manno-heptose + L-alpha-D-Hep-(1->5)-[alpha-Kdo-(2->4)]-alpha-Kdo-(2->6)-lipid A (E. coli) <=> ADP + heptosyl-heptosyl-kdo2-lipidA + H(+) [cytoplasm]
- S-adenosylmethione:2-demethylmenaquinone methyltransferase (rxn10094): S-adenosyl-L-methionine + 2-demethylmenaquinone-8 => S-adenosyl-L-homocysteine + menaquinone-8 + H(+) [cytoplasm]. Genes: peg.772
- FMNH2-dependent monooxygenase (ethanesulfonate) (rxn08469): FMNH2 + H(+) + ethane-1-sulfonate + O2 => FMN + sulfite + acetaldehyde + H2O [cytoplasm]. Genes: peg.3762 or peg.3707
- FMNH2-dependent monooxygenase (sulfoacetate) (rxn08471): FMNH2 + sulfoacetate + H(+) + O2 => FMN + glyoxylate + sulfite + H2O [cytoplasm]. Genes: peg.3762 or peg.3707
- aldehyde dehydrogenase (aminoacetaldehyde, NAD) (rxn05735): NADH + 2 H(+) + glycine <=> NAD(+) + aminoacetaldehyde + H2O [cytoplasm]. Genes: peg.3304 or peg.3313 or peg.3815 or peg.506 or peg.80 or peg.3682 or peg.4611 or peg.4710
- R04175 (rxn02916): 6-amino-2-oxohexanoate => Delta(1)-piperideine-2-carboxylate + H2O [cytoplasm]
- (rxn09988): 3 L-arabinose <=> arabinan + 2 H2O [cytoplasm]. Genes: peg.3014
- (bio00027): 0.140266679860475 UTP + 0.20910125423645 GTP + 0.129876555426366 CTP + 0.00556904183921177 adenosylcob(III)alamin + 0.500058227660912 L-alanine + 0.0926226477873489 L-histidine + 0.234678731191541 L-asparagine + 0.215425708898665 L-proline + 0.00556904183921177 CoA + 0.00556904183921177 spermidine + 0.00556904183921177 Ca(2+) + 0.00556904183921177 S-adenosyl-L-methionine + 0.00556904183921177 FAD + 0.333545602425228 L-lysine + 0.438656697105253 L-leucine + 0.234678731191541 L-aspartate + 0.2825511109468 L-isoleucine + 0.0290879211175021 di-trans,octa-cis-undecaprenyl diphosphate + 0.0551573071093201 L-tryptophan + 0.00556904183921177 NAD(+) + 0.00556904183921177 NADP(+) + 0.411598395504455 L-valine + 40.1701382876085 ATP + 0.00556904183921177 menaquinone-8 + 0.13425080409627 L-tyrosine + 0.00556904183921177 Fe(2+) + 0.00556904183921177 Fe(3+) + 0.00556904183921177 Zn(2+) + 0.246646826130356 L-threonine + 0.00556904183921177 pyridoxal 5'-phosphate + 0.00556904183921177 2-demethylmenaquinone-8 + 0.00556904183921177 Mn(2+) + 0.00556904183921177 riboflavin + 0.00962207077360107 dATP + 0.59580298717143 glycine + 0.0138700671588032 dGTP + 0.0138700671588032 dCTP + 0.256013161299863 L-glutamine + 0.00962207077360107 dTTP + 0.0290879211175021 Core oligosaccharide lipid A + DNA replication + 0.00556904183921177 sulfate + 0.0143985137018114 Anteisoheptadecanoylcardiolipin (B. subtilis) + 0.0143985137018114 Isoheptadecanoylcardiolipin (B. subtilis) + 0.0143985137018114 Stearoylcardiolipin (B. subtilis) + 0.00556904183921177 Mg(2+) + 0.0143985137018114 Dianteisoheptadecanoylphosphatidylethanolamine + 0.0143985137018114 Diisoheptadecanoylphosphatidylethanolamine + 0.00556904183921177 Cu(2+) + 0.0143985137018114 phosphatidylethanolamine dioctadecanoyl + 0.00556904183921177 chloride + 0.209701837406189 L-serine + 0.0889801841103183 L-cysteine + 0.149341010758254 L-methionine + 0.288274982439277 L-arginine + 0.00556904183921177 ACP + 0.256013161299863 L-glutamate + 0.180562127989944 L-phenylalanine + 0.0290879211175021 Peptidoglycan polymer (n subunits) + Protein biosynthesis + RNA transcription + 0.00556904183921177 Co(2+) + 0.00556904183921177 K(+) + 34.7964804613849 H2O => biomass + 40 ADP + 0.602398501267022 diphosphate + 0.00556904183921177 Cobinamide + 0.00556904183921177 5,6-dimethylbenzimidazole + 0.00556904183921177 Apoprotein [acyl carrier protein] + 0.0290879211175021 Peptidoglycan polymer (n-1 subunits) + 39.9944309581608 phosphate [cytoplasm]

Group: reactions without an EC number
